Gpr12
Organism: Rattus norvegicus (translated from human by orthology)
Evidence: text mining, prediction, high-throughput screens or automatic expansion of pathway diagrams; not curated as such by hand
Identifier: P30951
Protein name: G protein-coupled receptor 12

Text-mined or predicted regulation:
- Transcription factors without a cited paper, each regulates transcription of Gpr12: A6IHU9, Egr1, Ets1, Foxp1 [PAZAR, DoRothEA confidence D]; Runx1 [HOCOMOCO, JASPAR, PAZAR, DoRothEA confidence C]